# Viral life cycle - HIV-1 - Kitasatospora albolonga
KEGG pathway kab03250
Organism: Kitasatospora albolonga (Prokaryotes > Bacteria > Actinomycetota > Kitasatospora)
Derived from the reference map by orthology, which does not show that the pathway is active here.
Class: Genetic Information Processing > Information processing in viruses

## Genes
  B7C62_16830: peptidyl-prolyl cis-trans isomerase [K03767; EC 5.2.1.8]
